Regulon: AA60G00012 targets
Species: Aethionema arabicum
Database: PlantRegMap
Method: promoter motif matches that lie in conserved elements or pass the FunTFBS conservation filter

Targets with a functional binding site (FunTFBS) (46):
AA102G00056, AA1041G00001, AA107G00002, AA10G00040, AA114G00014, AA176G00005, AA198G00032, AA19G00469, AA21G00244, AA21G00259, AA252G00003, AA26G00066, AA26G00248, AA2G00105, AA2G00124, AA30G00247, AA30G00357, AA3165G00003, AA31G00476, AA32G00477, AA32G00589, AA3G00210, AA40G00484, AA40G00669, AA43G00012,
AA44G00642, AA45G00027, AA53G00523, AA53G00886, AA53G01172, AA53G01377, AA54G00378, AA57G00034, AA61G00065, AA61G00109, AA61G00328, AA61G00593, AA61G00643, AA65G00098, AA6G00122, AA796G00001, AA7G00138, AA81G00062, AA832G00003, AA93G00271, AA9G00130

Targets with a motif in a conserved element (87):
AA102G00062, AA103G00021, AA109G00024, AA10G00330, AA11G00112, AA134G00024, AA135G00004, AA147G00005, AA14G00046, AA15G00034, AA17G00045, AA17G00101, AA17G00124, AA18G00216, AA19G00371, AA1G00076, AA1G00104, AA1G00127, AA1G00147, AA24G00053, AA25G00012, AA26G00020, AA26G00161, AA26G00215, AA26G00247,
AA26G00280, AA26G00379, AA26G00430, AA26G00717, AA26G00744, AA27G00183, AA29G00195, AA2G00027, AA31G00053, AA31G00101, AA31G00314, AA31G00499, AA31G00532, AA31G00646, AA32G00347, AA32G00510, AA32G00587, AA32G00633, AA32G00990, AA32G01172, AA32G01219, AA36G00024, AA37G00096, AA39G00482, AA39G00687,
AA403G00008, AA41G00003, AA44G00301, AA44G00340, AA44G00427, AA44G00428, AA44G00504, AA44G00675, AA44G00732, AA46G00013, AA46G00045, AA47G00004, AA4G00072, AA53G00037, AA53G00606, AA53G00925, AA54G00186, AA54G00187, AA54G00410, AA56G00051, AA57G00188, AA57G00466, AA58G00009, AA5G00040, AA5G00122,
AA5G00144, AA61G00097, AA61G00099, AA61G00110, AA61G00591, AA62G00066, AA65G00112, AA75G00035, AA77G00010, AA87G00074, AA8G00229, AA97G00025
